L-glutamate biosynthesis via GLT pathway in Cuscuta australis

Class: Amino-acid biosynthesis. Proteins placed by automatic annotation (unreviewed entries).

Sub-pathway: L-glutamate from 2-oxoglutarate and L-glutamine (NAD(+) route)
Step 1 of 1: glutamate synthase (NADH) (EC 1.4.1.14). Genes: DM860_017905 (A0A328DA58)
  2 L-glutamate + NAD(+) = L-glutamine + 2-oxoglutarate + NADH + H(+) [RHEA:13753]
